Guanine degradation in Sodiomyces alkalinus F11

Class: Purine metabolism. Proteins placed by automatic annotation (unreviewed entries).

Sub-pathway: xanthine from guanine
Step 1 of 1: guanine deaminase (EC 3.5.4.3). Genes: SODALDRAFT_326407 (A0A3N2Q621)
  guanine + H2O + H(+) = xanthine + NH4(+) [RHEA:14665]
